Pathway: Pyrimidine metabolism - Streptomyces hygroscopicus subsp. jinggangensis TL01
KEGG pathway sho00240
Organism: Streptomyces hygroscopicus subsp. jinggangensis TL01 (Prokaryotes > Bacteria > Actinomycetota > Streptomyces)
Derived from the reference map by orthology, which does not show that the pathway is active here.
Class: Metabolism > Nucleotide metabolism

## Pyrimidine deoxyribonucleotide biosynthesis, UDP => dTTP (module M00938, complete in this genome)
1) UDP => dUDP. dUDP + Thioredoxin disulfide + H2O <=> Thioredoxin + UDP (R02018, EC 1.17.4.1). Catalysed by ribonucleoside-diphosphate reductase alpha chain: SHJGH_3545, SHJGH_6102, SHJGH_6663; ribonucleoside-diphosphate reductase beta chain: SHJGH_3546, SHJGH_6101.
2) dUDP <=> dUTP. ATP + dUDP <=> ADP + dUTP (R02331, EC 2.7.4.6). Catalysed by nucleoside-diphosphate kinase: SHJGH_3869.
3) dUTP => dUMP. dUTP + H2O <=> dUMP + Diphosphate (R02100, EC 3.6.1.23). Catalysed by dUTP diphosphatase: SHJGH_6726.
4) dUMP => dTMP. 5,10-Methylenetetrahydrofolate + dUMP + NADPH + H+ <=> Tetrahydrofolate + dTMP + NADP+ (R06613, EC 2.1.1.148). Catalysed by thymidylate synthase (FAD): SHJGH_6590.
5) dTMP => dTDP. ATP + dTMP <=> ADP + dTDP (R02094, EC 2.7.4.9). Catalysed by dTMP kinase: SHJGH_5232.
6) dTDP <=> dTTP. ATP + dTDP <=> ADP + dTTP (R02093, EC 2.7.4.6). Catalysed by nucleoside-diphosphate kinase: SHJGH_3869.

## Pyrimidine ribonucleotide biosynthesis, UMP => UDP/UTP,CDP/CTP (module M00052, complete in this genome)
1) UMP <=> UDP. ATP + UMP <=> ADP + UDP (R00158, EC 2.7.4.22). Catalysed by uridylate kinase: SHJGH_6489.
2) UDP <=> UTP. ATP + UDP <=> ADP + UTP (R00156, EC 2.7.4.6). Catalysed by nucleoside-diphosphate kinase: SHJGH_3869.
3) UTP => CTP. ATP + UTP + Ammonia <=> ADP + Orthophosphate + CTP (R00571, EC 6.3.4.2). Catalysed by CTP synthase: SHJGH_2987. Alternatively: ATP + UTP + L-Glutamine + H2O <=> ADP + Orthophosphate + CTP + L-Glutamate (R00573, EC 6.3.4.2). Catalysed by CTP synthase: SHJGH_2987.
4) CTP <=> CDP. ATP + CDP <=> ADP + CTP (R00570, EC 2.7.4.6). Catalysed by nucleoside-diphosphate kinase: SHJGH_3869.

## Deoxyribonucleotide biosynthesis, ADP/GDP/CDP/UDP => dATP/dGTP/dCTP/dUTP (module M00053, complete in this genome)
1) ADP => dADP. dADP + Thioredoxin disulfide + H2O <=> Thioredoxin + ADP (R02017, EC 1.17.4.1). Catalysed by ribonucleoside-diphosphate reductase alpha chain: SHJGH_3545, SHJGH_6102, SHJGH_6663; ribonucleoside-diphosphate reductase beta chain: SHJGH_3546, SHJGH_6101.
2) dADP => dATP. ATP + dADP <=> ADP + dATP (R01137, EC 2.7.4.6). Catalysed by nucleoside-diphosphate kinase: SHJGH_3869.
3) New starting compound: GDP => dGDP. dGDP + Thioredoxin disulfide + H2O <=> GDP + Thioredoxin (R02019, EC 1.17.4.1). Catalysed by ribonucleoside-diphosphate reductase alpha chain: SHJGH_3545, SHJGH_6102, SHJGH_6663; ribonucleoside-diphosphate reductase beta chain: SHJGH_3546, SHJGH_6101.
4) dGDP => dGTP. ATP + dGDP <=> ADP + dGTP (R01857, EC 2.7.4.6). Catalysed by nucleoside-diphosphate kinase: SHJGH_3869.
5) New starting compound: CDP => dCDP. dCDP + Thioredoxin disulfide + H2O <=> Thioredoxin + CDP (R02024, EC 1.17.4.1). Catalysed by ribonucleoside-diphosphate reductase alpha chain: SHJGH_3545, SHJGH_6102, SHJGH_6663; ribonucleoside-diphosphate reductase beta chain: SHJGH_3546, SHJGH_6101.
6) dCDP <=> dCTP. ATP + dCDP <=> ADP + dCTP (R02326, EC 2.7.4.6). Catalysed by nucleoside-diphosphate kinase: SHJGH_3869.
7) New starting compound: UDP => dUDP. Reaction R02018 (SHJGH_3545, SHJGH_6102, SHJGH_6663, SHJGH_3546, SHJGH_6101), as in step 1 of module M00938.
8) dUDP <=> dUTP. Reaction R02331 (SHJGH_3869), as in step 2 of module M00938.

## De novo pyrimidine biosynthesis, glutamine (+ PRPP) => UMP (module M00051, partly present)
1) L-Glutamine => Carbamoyl phosphate. 2 ATP + L-Glutamine + HCO3- + H2O <=> 2 ADP + Orthophosphate + L-Glutamate + Carbamoyl phosphate (R00575, EC 6.3.5.5). Catalysed by carbamoyl-phosphate synthase large subunit: SHJGH_2672; carbamoyl-phosphate synthase small subunit: SHJGH_2673.
2) Carbamoyl phosphate => N-Carbamoyl-L-aspartate. Carbamoyl phosphate + L-Aspartate <=> Orthophosphate + N-Carbamoyl-L-aspartate (R01397, EC 2.1.3.2). Catalysed by aspartate carbamoyltransferase catalytic subunit: SHJGH_2676.
3) N-Carbamoyl-L-aspartate <=> (S)-Dihydroorotate. (S)-Dihydroorotate + H2O <=> N-Carbamoyl-L-aspartate (R01993, EC 3.5.2.3). Catalysed by dihydroorotase: SHJGH_2675.
4) (S)-Dihydroorotate <=> Orotate. (S)-Dihydroorotate + Quinone <=> Orotate + Hydroquinone (R01868, EC 1.3.5.2). Catalysed by dihydroorotate dehydrogenase: SHJGH_2671.
5) Orotate + 5-Phospho-alpha-D-ribose 1-diphosphate <=> Orotidine 5'-phosphate. Orotidine 5'-phosphate + Diphosphate <=> Orotate + 5-Phospho-alpha-D-ribose 1-diphosphate (R01870, EC 2.4.2.10). Catalysed by orotate phosphoribosyltransferase: SHJGH_5148.
6) Orotidine 5'-phosphate => UMP. Orotidine 5'-phosphate <=> UMP + CO2 (R00965, EC 4.1.1.23). Catalysed by orotidine-5'-phosphate decarboxylase: SHJGH_2670.

## Pyrimidine degradation, uracil => beta-alanine, thymine => 3-aminoisobutanoate (module M00046, partly present)
1) Uracil <=> 5,6-Dihydrouracil. Reaction R00978 or R00977. No gene is listed for this step.
2) 5,6-Dihydrouracil <=> 3-Ureidopropionate. 5,6-Dihydrouracil + H2O <=> 3-Ureidopropionate (R02269, EC 3.5.2.2). Catalysed by dihydropyrimidinase: SHJGH_7162.
3) 3-Ureidopropionate => beta-Alanine. 3-Ureidopropionate + H2O <=> beta-Alanine + CO2 + Ammonia (R00905, EC 3.5.1.6). Catalysed by beta-ureidopropionase: SHJGH_7158, SHJGH_7161; beta-ureidopropionase / N-carbamoyl-L-amino-acid hydrolase: SHJGH_4299.
4) New starting compound: Thymine <=> (R)-5,6-Dihydrothymine. Reaction R01415 or R11026. No gene is listed for this step.
5) (R)-5,6-Dihydrothymine <=> (R)-3-Ureidoisobutyrate. (R)-5,6-Dihydrothymine + H2O <=> (R)-3-Ureidoisobutyrate (R03055, EC 3.5.2.2). Catalysed by dihydropyrimidinase: SHJGH_7162.
6) (R)-3-Ureidoisobutyrate => (R)-3-Amino-2-methylpropanoate. (R)-3-Ureidoisobutyrate + H2O <=> (R)-3-Amino-2-methylpropanoate + CO2 + Ammonia (R04666, EC 3.5.1.6). Catalysed by beta-ureidopropionase: SHJGH_7158, SHJGH_7161; beta-ureidopropionase / N-carbamoyl-L-amino-acid hydrolase: SHJGH_4299.

## Further reactions
- 3-Oxopropanoate => 3-Hydroxypropanoate. 3-Hydroxypropanoate + NADP+ <=> 3-Oxopropanoate + NADPH + H+ (R09289, EC 1.1.1.-). Catalysed by 3-hydroxypropanoate dehydrogenase: SHJGH_5908.
- Uracil => UMP. UMP + Diphosphate <=> Uracil + 5-Phospho-alpha-D-ribose 1-diphosphate (R00966, EC 2.4.2.9). Catalysed by uracil phosphoribosyltransferase: SHJGH_4808; pyrimidine operon attenuation protein / uracil phosphoribosyltransferase: SHJGH_2677.
- UMP => Uridine. UMP + H2O <=> Uridine + Orthophosphate (R00963, EC 3.1.3.5). Catalysed by 5'-nucleotidase: SHJGH_4694; 5'-nucleotidase: SHJGH_4100.
- Uracil <=> Pseudouridine 5'-phosphate. Uracil + D-Ribose 5-phosphate <=> Pseudouridine 5'-phosphate + H2O (R01055, EC 4.2.1.70). Catalysed by pseudouridylate synthase: SHJGH_3196.
- dUMP => dUDP. ATP + dUMP <=> ADP + dUDP (R02098, EC 2.7.4.9). Catalysed by dTMP kinase: SHJGH_5232.
- dUMP => Deoxyuridine. dUMP + H2O <=> Deoxyuridine + Orthophosphate (R02102, EC 3.1.3.5). Catalysed by 5'-nucleotidase: SHJGH_4694; 5'-nucleotidase: SHJGH_4100.
- Deoxyuridine => dUMP. ATP + Deoxyuridine <=> ADP + dUMP (R02099, EC 2.7.1.21). Catalysed by thymidine kinase: SHJGH_6711.
- Deoxyuridine <=> Uracil. Deoxyuridine + Orthophosphate <=> Uracil + 2-Deoxy-D-ribose 1-phosphate (R02484, EC 2.4.2.4). Catalysed by thymidine phosphorylase: SHJGH_5771.
- dTMP => Thymidine. dTMP + H2O <=> Thymidine + Orthophosphate (R01569, EC 3.1.3.5). Catalysed by 5'-nucleotidase: SHJGH_4694; 5'-nucleotidase: SHJGH_4100.
- Thymidine => dTMP. ATP + Thymidine <=> ADP + dTMP (R01567, EC 2.7.1.21). Catalysed by thymidine kinase: SHJGH_6711.
- Thymidine <=> Thymine + 2-Deoxy-D-ribose 1-phosphate. Thymidine + Orthophosphate <=> Thymine + 2-Deoxy-D-ribose 1-phosphate (R01570, EC 2.4.2.4). Catalysed by thymidine phosphorylase: SHJGH_5771.
- dTTP => dTMP. dTTP + H2O <=> dTMP + Diphosphate (R11323, EC 3.6.1.-). Catalysed by nucleoside triphosphate pyrophosphatase: SHJGH_5799.
- UTP => UMP. UTP + H2O <=> UMP + Diphosphate (R00662, EC 3.6.1.-). Catalysed by nucleoside triphosphate pyrophosphatase: SHJGH_5799.
- CTP => CMP. CTP + H2O <=> CMP + Diphosphate (R00515, EC 3.6.1.-). Catalysed by nucleoside triphosphate pyrophosphatase: SHJGH_5799.
- Cytosine => Uracil. Cytosine + H2O <=> Uracil + Ammonia (R00974, EC 3.5.4.1). Catalysed by cytosine/creatinine deaminase: SHJGH_5523.
- CMP => Cytidine. CMP + H2O <=> Cytidine + Orthophosphate (R00511, EC 3.1.3.5). Catalysed by 5'-nucleotidase: SHJGH_4694; 5'-nucleotidase: SHJGH_4100.
- CMP <=> CDP. ATP + CMP <=> ADP + CDP (R00512, EC 2.7.4.25). Catalysed by CMP/dCMP kinase: SHJGH_2973.
- dCMP => Deoxycytidine. dCMP + H2O <=> Deoxycytidine + Orthophosphate (R01664, EC 3.1.3.5). Catalysed by 5'-nucleotidase: SHJGH_4694; 5'-nucleotidase: SHJGH_4100.
- dCMP <=> dCDP. ATP + dCMP <=> ADP + dCDP (R01665, EC 2.7.4.25). Catalysed by CMP/dCMP kinase: SHJGH_2973.
- 2'-Deoxy-5-hydroxymethylcytidine-5'-diphosphate => 2'-Deoxy-5-hydroxymethylcytidine-5'-triphosphate. 2'-Deoxy-5-hydroxymethylcytidine-5'-diphosphate + ATP <=> 2'-Deoxy-5-hydroxymethylcytidine-5'-triphosphate + ADP (R00139, EC 2.7.4.6). Catalysed by nucleoside-diphosphate kinase: SHJGH_3869.
- Deoxycytidine => Deoxyuridine. Deoxycytidine + H2O <=> Deoxyuridine + Ammonia (R02485, EC 3.5.4.5). Catalysed by cytidine deaminase: SHJGH_5770.
- dCTP => dUTP. dCTP + H2O <=> dUTP + Ammonia (R02325, EC 3.5.4.13). Catalysed by dCTP deaminase: SHJGH_5122.
- Cytidine => Uridine. Cytidine + H2O <=> Uridine + Ammonia (R01878, EC 3.5.4.5). Catalysed by cytidine deaminase: SHJGH_5770.
- 5-Methylcytosine => Thymine. 5-Methylcytosine + H2O <=> Thymine + Ammonia (R01411, EC 3.5.4.1). Catalysed by cytosine/creatinine deaminase: SHJGH_5523.
- 2',3'-Cyclic UMP => 3'-UMP. 2',3'-Cyclic UMP + H2O <=> 3'-UMP (R03538, EC 3.1.4.16). Catalysed by 2',3'-cyclic-nucleotide 2'-phosphodiesterase / 3'-nucleotidase: SHJGH_3254.
- 3'-UMP => Uridine. 3'-UMP + H2O <=> Uridine + Orthophosphate (R01877, EC 3.1.3.6). Catalysed by 2',3'-cyclic-nucleotide 2'-phosphodiesterase / 3'-nucleotidase: SHJGH_3254.
- 2',3'-Cyclic CMP => 3'-CMP. 2',3'-Cyclic CMP + H2O <=> 3'-CMP (R03929, EC 3.1.4.16). Catalysed by 2',3'-cyclic-nucleotide 2'-phosphodiesterase / 3'-nucleotidase: SHJGH_3254.
- 3'-CMP => Cytidine. 3'-CMP + H2O <=> Cytidine + Orthophosphate (R02370, EC 3.1.3.6). Catalysed by 2',3'-cyclic-nucleotide 2'-phosphodiesterase / 3'-nucleotidase: SHJGH_3254.

## Compounds on the reference map, across all species
UDP; DNA; RNA; CMP; CTP; L-Glutamine; UTP; Urea; beta-Alanine; UMP; Uracil; CDP; 5-Phospho-alpha-D-ribose 1-diphosphate; Carbamoyl phosphate; Thymine; Thymidine; 3-Oxopropanoate; dCMP; Orotate; Uridine; (S)-Dihydroorotate; dTDP; dTMP; dUMP; Cytosine; Malonate; 5,6-Dihydrouracil; N-Carbamoyl-L-aspartate; dCTP; dTTP; dUTP; Cytidine; Deoxyuridine; 2-Deoxy-D-ribose 1-phosphate; dCDP; Barbiturate; Deoxycytidine; 3',5'-Cyclic CMP; 3-Hydroxypropanoate; Orotidine 5'-phosphate; Pseudouridine 5'-phosphate; (R)-3-Amino-2-methylpropanoate; dUDP; 3'-UMP; Carbamate; Pseudouridine; Methylmalonate; 2',3'-Cyclic CMP; 2',3'-Cyclic UMP; 5-Methylcytosine; 3-Ureidopropionate; 5-Hydroxymethyldeoxycytidylate; 5-Methylbarbiturate; 3'-CMP; P1,P4-Bis(5'-uridyl) tetraphosphate; 2'-Deoxy-5-hydroxymethylcytidine-5'-diphosphate; 2'-Deoxy-5-hydroxymethylcytidine-5'-triphosphate; 3-Oxo-3-ureidopropanoate; (Z)-3-Ureidoacrylate peracid; (Z)-3-Peroxyaminoacrylate; Aminoacrylate; Ureidoacrylate; 3-Oxo-3-ureidoisobutyrate; (R)-5,6-Dihydrothymine; (R)-3-Ureidoisobutyrate; 3',5'-Cyclic UMP

## Modules complete in this genome
- Pyrimidine ribonucleotide biosynthesis, UMP => UDP/UTP,CDP/CTP (M00052)
- Deoxyribonucleotide biosynthesis, ADP/GDP/CDP/UDP => dATP/dGTP/dCTP/dUTP (M00053)
- Pyrimidine deoxyribonucleotide biosynthesis, UDP => dTTP (M00938)

## Related pathways
- Pentose phosphate pathway; Arginine biosynthesis; Alanine, aspartate and glutamate metabolism; Valine, leucine and isoleucine degradation; beta-Alanine metabolism
